DUMP biosynthesis in Simonsiella muelleri ATCC 29453

Class: Pyrimidine metabolism. Proteins placed by automatic annotation (unreviewed entries).

Sub-pathway: dUMP from dCTP (dUTP route)
Step 1 of 2: dCTP deaminase (EC 3.5.4.13). Genes: dcd (HMPREF9021_01369, V9HLY4)
  dCTP + H2O + H(+) = dUTP + NH4(+) [RHEA:22680]
Step 2 of 2: dUTP diphosphatase (EC 3.6.1.23). Genes: dut (HMPREF9021_01386, V9H898)
  dUTP + H2O = dUMP + diphosphate + H(+) [RHEA:10248]
